Ligand: APOC3
Organism: Sus scrofa
Protein name: Apolipoprotein C-III

Receptors in cell-cell communication lists:
1. LDLR (Low-density lipoprotein receptor (Fragment)): listed by ConnectomeDB2025; inferred from the human pair; PMID 27400128
2. LRP1: listed by ConnectomeDB2025; inferred from the human pair; PMID 27400128